Organism: Campylobacter estrildidarum. Proteins placed by automatic annotation (unreviewed entries).

Sub-pathway: L-isoleucine from 2-oxobutanoate
Step 4 of 4: branched-chain-amino-acid transaminase (EC 2.6.1.42). Genes: ilvE (CQA69_02970, A0A4U7BIB3)
  L-valine + 2-oxoglutarate = 3-methyl-2-oxobutanoate + L-glutamate [RHEA:24813]
  L-isoleucine + 2-oxoglutarate = (S)-3-methyl-2-oxopentanoate + L-glutamate [RHEA:24801]
  L-leucine + 2-oxoglutarate = 4-methyl-2-oxopentanoate + L-glutamate [RHEA:18321]

Pathway: L-isoleucine biosynthesis (amino-acid biosynthesis) in Campylobacter estrildidarum.
